# Glycerophospholipid metabolism - Mycobacterium ulcerans
KEGG pathway mul00564
Organism: Mycobacterium ulcerans (Prokaryotes > Bacteria > Actinomycetota > Mycobacterium)
Genes are placed on KEGG's reference pathway by orthology. The organism may not use every step.
Class: Metabolism > Lipid metabolism

Phosphatidylethanolamine (PE) biosynthesis, PA => PS => PE (module M00093, complete in this genome)
1) Phosphatidate => CDP-diacylglycerol. CTP + Phosphatidate <=> Diphosphate + CDP-diacylglycerol (R01799, EC 2.7.7.41). Catalysed by phosphatidate cytidylyltransferase: cdsA (MUL_2076).
2) CDP-diacylglycerol => Phosphatidylserine. CDP-diacylglycerol + L-Serine <=> CMP + Phosphatidylserine (R01800, EC 2.7.8.8). Catalysed by CDP-diacylglycerol---serine O-phosphatidyltransferase: pssA (MUL_1385).
3) Phosphatidylserine => Phosphatidylethanolamine. Phosphatidylserine <=> Phosphatidylethanolamine + CO2 (R02055, EC 4.1.1.65). Catalysed by phosphatidylserine decarboxylase: psd (MUL_1386).

Further reactions
- 1,2-Diacyl-sn-glycerol => Phosphatidate. ATP + 1,2-Diacyl-sn-glycerol <=> ADP + Phosphatidate (R02240, EC 2.7.1.107). Catalysed by diacylglycerol kinase (ATP): MUL_1297.
- Phosphatidylcholine => Choline phosphate + 1,2-Diacyl-sn-glycerol. Phosphatidylcholine + H2O <=> 1,2-Diacyl-sn-glycerol + Choline phosphate (R01312, EC 3.1.4.3). Catalysed by phospholipase C: plcB (MUL_2799).
- sn-Glycero-3-phosphocholine => sn-Glycerol 3-phosphate + Choline. sn-Glycero-3-phosphocholine + H2O <=> Choline + sn-Glycerol 3-phosphate (R01030, EC 3.1.4.46). Catalysed by glycerophosphoryl diester phosphodiesterase: glpQ2 (MUL_1157), glpQ1 (MUL_5015), gdpD (MUL_4025).
- sn-Glycerol 3-phosphate <=> Glycerone phosphate. sn-Glycerol 3-phosphate + NAD+ <=> Glycerone phosphate + NADH + H+ (R00842, EC 1.1.1.94). Catalysed by glycerol-3-phosphate dehydrogenase (NAD(P)+): gpdA2 (MUL_1975), gpdA1 (MUL_0667).
- 1-Acyl-sn-glycerol 3-phosphate => Phosphatidate. Phosphatidate + CoA <=> 1-Acyl-sn-glycerol 3-phosphate + Acyl-CoA (R02241, EC 2.3.1.51). Catalysed by 1-acyl-sn-glycerol-3-phosphate acyltransferase: MUL_3537.
- sn-Glycerol 3-phosphate <=> Glycerone phosphate. sn-Glycerol 3-phosphate + NADP+ <=> Glycerone phosphate + NADPH + H+ (R00844, EC 1.1.1.94). Catalysed by glycerol-3-phosphate dehydrogenase (NAD(P)+): gpdA2, gpdA1.
- sn-Glycerol 3-phosphate <=> Glycerone phosphate. sn-Glycerol 3-phosphate + FAD <=> Glycerone phosphate + FADH2 (R00848, EC 1.1.5.3). Catalysed by glycerol-3-phosphate dehydrogenase: glpD1 (MUL_1300), glpD2 (MUL_2667).
- sn-Glycerol 3-phosphate => 1-Acyl-sn-glycerol 3-phosphate. sn-Glycerol 3-phosphate + Acyl-CoA <=> 1-Acyl-sn-glycerol 3-phosphate + CoA (R00851, EC 2.3.1.15). Catalysed by glycerol-3-phosphate O-acyltransferase: plsB1 (MUL_1547).
- Phosphatidylethanolamine => Ethanolamine phosphate + 1,2-Diacyl-sn-glycerol. Phosphatidylethanolamine + H2O <=> 1,2-Diacyl-sn-glycerol + Ethanolamine phosphate (R02052, EC 3.1.4.3). Catalysed by phospholipase C: plcB.
- Ethanolamine <=> Acetaldehyde. Ethanolamine <=> Acetaldehyde + Ammonia (R00749, EC 4.3.1.7). Catalysed by ethanolamine ammonia-lyase small subunit: eutC (MUL_0109).
- sn-Glycero-3-phosphoethanolamine => Ethanolamine + sn-Glycerol 3-phosphate. sn-Glycero-3-phosphoethanolamine + H2O <=> Ethanolamine + sn-Glycerol 3-phosphate (R01470, EC 3.1.4.46). Catalysed by glycerophosphoryl diester phosphodiesterase: glpQ2, glpQ1, gdpD.
- CDP-diacylglycerol => Phosphatidate. CDP-diacylglycerol + H2O <=> CMP + Phosphatidate (R01797, EC 3.6.1.26). Catalysed by CDP-diacylglycerol pyrophosphatase: cdh (MUL_2719).
- CDP-diacylglycerol => Phosphatidylglycerophosphate. CDP-diacylglycerol + sn-Glycerol 3-phosphate <=> CMP + Phosphatidylglycerophosphate (R01801, EC 2.7.8.5). Catalysed by CDP-diacylglycerol---glycerol-3-phosphate 3-phosphatidyltransferase: pgsA3 (MUL_3388).
- Phosphatidylglycerol => 1,2-Diacyl-sn-glycerol + 1,2-Diacyl-sn-glycerol. Phosphatidylglycerol + H2O <=> 1,2-Diacyl-sn-glycerol + sn-Glycerol 3-phosphate (R02027, EC 3.1.4.3). Catalysed by phospholipase C: plcB.
- CDP-diacylglycerol + Phosphatidylglycerol => Cardiolipin. Phosphatidylglycerol + CDP-diacylglycerol <=> Cardiolipin + CMP (R02030, EC 2.7.8.41). Catalysed by cardiolipin synthase (CMP-forming): pgsA2 (MUL_3041).

Compounds on the reference map, across all species
Acyl-CoA; L-Serine; Acetaldehyde; sn-Glycerol 3-phosphate; Glycerone phosphate; Choline; Phosphatidylcholine; Ethanolamine; CDP-diacylglycerol; CDP-choline; Phosphatidylglycerol; Ethanolamine phosphate; Phosphatidylethanolamine; Phosphatidate; CDP-glycerol; CDP-ethanolamine; Choline phosphate; sn-Glycerol 1-phosphate; 1,2-Diacyl-sn-glycerol; sn-Glycero-3-phosphocholine; 1-Acyl-sn-glycerol 3-phosphate; 1-Phosphatidyl-D-myo-inositol; N-Methylethanolamine phosphate; sn-Glycero-3-phosphoethanolamine; Phosphatidyl-N-methylethanolamine; Acetylcholine; Phosphatidylserine; Acylglycerone phosphate; 1-Acylglycerophosphoinositol; L-Serine-phosphoethanolamine; Phosphatidylglycerophosphate; 2-Acyl-sn-glycerol 3-phosphate; 1-Acyl-sn-glycero-3-phosphocholine; 2-Acyl-sn-glycero-3-phosphocholine; Phosphatidyl-N-dimethylethanolamine; 1-Acyl-sn-glycero-3-phosphoethanolamine; 3-(O-Geranylgeranyl)-sn-glycerol 1-phosphate; 2,3-Bis-(O-geranylgeranyl)-sn-glycerol 1-phosphate; 2-Acyl-sn-glycero-3-phosphoethanolamine; 2-Acyl-sn-glycero-3-phosphoserine; Aminoacyl-phosphatidylglycerol; Cardiolipin; Triethanolamine; Diethanolamine; Phosphodimethylethanolamine; CDP-2,3-bis-(O-geranylgeranyl)-sn-glycerol; 1-Acyl-sn-glycero-3-phosphoserine; 1-Acyl-sn-glycero-3-phosphoglycerol; Monolysocardiolipin; Diacylglycerylhomoserine; Diacylglyceryl-N,N,N-trimethylhomoserine; 2,3-Bis-(O-geranylgeranyl)-sn-glycero-1-phospho-L-serine; 2,3-Bis-(O-phytanyl)-sn-glycerol 1-phosphate; Heptaprenylglyceryl phosphate; Heptaprenylglycerol; Diacetylheptaprenylglycerol

Modules complete in this genome
- Phosphatidylethanolamine (PE) biosynthesis, PA => PS => PE (M00093)

Related pathways
- Glycolysis / Gluconeogenesis; Glycine, serine and threonine metabolism; Glycerolipid metabolism; Inositol phosphate metabolism; Ether lipid metabolism; Pyruvate metabolism
